Organism: Rugosibacter aromaticivorans. Proteins placed by automatic annotation (unreviewed entries).

Sub-pathway: (R)-lactate from methylglyoxal
Step 1 of 2: lactoylglutathione lyase (EC 4.4.1.5). Genes: PG1C_07065 (A0A0C5J9D0)
  (R)-S-lactoylglutathione = methylglyoxal + glutathione [RHEA:19069]
Step 2 of 2: hydroxyacylglutathione hydrolase (EC 3.1.2.6). Genes: gloB (PG1C_07185, A0A0C5JCF8)
  an S-(2-hydroxyacyl)glutathione + H2O = a 2-hydroxy carboxylate + glutathione + H(+) [RHEA:21864]

Pathway: methylglyoxal degradation (secondary metabolite metabolism) in Rugosibacter aromaticivorans.
